Glycogen biosynthesis in Cuniculiplasma divulgatum

Class: Glycan biosynthesis. Proteins placed by automatic annotation (unreviewed entries).

Other members. Genes: glgB (CPM_1882, A0A1N5WQQ2)
